Tetrahydrofolate interconversion in Litorimonas taeanensis

Class: One-carbon metabolism. Proteins placed by automatic annotation (unreviewed entries).

Member: glycine hydroxymethyltransferase (EC 2.1.2.1); D-alanine 2-hydroxymethyltransferase (EC 2.1.2.7). Genes: glyA (DES40_0753, A0A420WK76)
  (6R)-5,10-methylene-5,6,7,8-tetrahydrofolate + glycine + H2O = (6S)-5,6,7,8-tetrahydrofolate + L-serine [RHEA:15481]
  (6R)-5,10-methylene-5,6,7,8-tetrahydrofolate + D-alanine + H2O = 2-methylserine + (6S)-5,6,7,8-tetrahydrofolate [RHEA:10064]
Member: methylenetetrahydrofolate reductase (NADH) (EC 1.5.1.54); methylenetetrahydrofolate reductase [NAD(P)H] (EC 1.5.1.20). Genes: DES40_1062 (A0A420WL32)
  (6S)-5-methyl-5,6,7,8-tetrahydrofolate + NAD(+) = (6R)-5,10-methylene-5,6,7,8-tetrahydrofolate + NADH + H(+) [RHEA:19821]
Member: methylenetetrahydrofolate dehydrogenase (NADP(+)) (EC 1.5.1.5); methenyltetrahydrofolate cyclohydrolase (EC 3.5.4.9). Genes: folD (DES40_1469, A0A420WMJ0)
  (6R)-5,10-methylene-5,6,7,8-tetrahydrofolate + NADP(+) = (6R)-5,10-methenyltetrahydrofolate + NADPH [RHEA:22812]
  (6R)-5,10-methenyltetrahydrofolate + H2O = (6R)-10-formyltetrahydrofolate + H(+) [RHEA:23700]
